Fatty acid biosynthesis in Anaerococcus nagyae
Subsystem of 1755241.3 (emmamglass/ProbioticsAndWomensHealth), a genome-scale metabolic model of Anaerococcus nagyae. It holds 10 reactions and 3 genes.
The model file names no subsystems; reactions are grouped by the subsystem or pathway that their identifiers have in BiGG, VMH, KEGG or MetaCyc, so a group may be only a fragment of its pathway.
Identifiers like apr:Apre_0544 are KEGG genes, often of other species, which seem to stand in for this genome's matching genes.

- R-3-hydroxypalmitoyl-acyl-carrierprotein- + NADP + 2 H+ ⇌ 3-oxohexadecanoyl-acp + NADPH in the cytosol. (3R)-3-Hydroxypalmitoyl-[acyl-carrier-protein]:NADP+ oxidoreductase (EC 1.1.1.100, 2.3.1.85, 2.3.1.86), encoded by apr:Apre_0544 or tpx:Turpa_2779.
- D-3-Hydroxydodecanoyl-[acp] + NADP ⇌ 3-oxododecanoyl-acp + NADPH in the cytosol. 3-Oxo-Dodecanoyl-[Acyl-Carrier Protein] Reductase (EC 1.1.1.100, 2.3.1.85, 2.3.1.86), encoded by apr:Apre_0544 or tpx:Turpa_2779.
- (R)-3-Hydroxydecanoyl-[acyl-carrier protein] + NADP ⇌ 3-oxodecanoyl-acp + NADPH + H+ in the cytosol. (3R)-3-Hydroxydecanoyl-[acyl-carrier-protein]:NADP+ oxidoreductase (EC 1.1.1.100, 2.3.1.85, 2.3.1.86), encoded by apr:Apre_0544 or tpx:Turpa_2779.
- (R)-3-Hydroxybutanoyl-[acyl-carrier protein] + NADP ⇌ Acetoacetyl-ACP + NADPH in the cytosol. (3R)-3-Hydroxybutanoyl-[acyl-carrier protein]:NADP+ oxidoreductase (EC 1.1.1.100, 2.3.1.85, 2.3.1.86), encoded by apr:Apre_0544 or tpx:Turpa_2779.
- HMA + NADP ⇌ 3-oxotetradecanoyl-acp + NADPH in the cytosol. 3-Oxo-Meristoyl-[Acyl-Carrier Protein] Reductase (EC 1.1.1.100, 2.3.1.85, 2.3.1.86), encoded by apr:Apre_0544 or tpx:Turpa_2779.
- (R)-3-Hydroxyoctanoyl-[acyl-carrier protein] + NADP ⇌ 3-oxooctanoyl-acp + NADPH + H+ in the cytosol. (3R)-3-Hydroxyoctanoyl-[acyl-carrier-protein]:NADP+ oxidoreductase (EC 1.1.1.100, 2.3.1.85, 2.3.1.86), encoded by apr:Apre_0544 or tpx:Turpa_2779.
- D-3-Hydroxyhexanoyl-[acp] + NADP ⇌ 3-Oxohexanoyl-[acp] + NADPH in the cytosol. 3-Hydroxyhexanoyl-[Acyl-Carrier Protein] Reductase (EC 1.1.1.100, 2.3.1.85, 2.3.1.86), encoded by apr:Apre_0544 or tpx:Turpa_2779.
- Octanoyl-ACP + H2O ⇌ octanoate + H+ + ACP in the cytosol. Fatty-Acyl-Acp Hydrolase (N-C8:0) (EC 3.1.2.-, 3.1.2.14), encoded by apr:Apre_0268.
- Decanoyl-ACP + H2O ⇌ Decanoate + H+ + ACP in the cytosol. Fatty-Acyl-Acp Hydrolase (N-C10:0) (EC 3.1.2.-, 3.1.2.14), encoded by apr:Apre_0268.
- Dodecanoyl-ACP + H2O ⇌ ddca + H+ + ACP in the cytosol. 3.1.2.21-RXN (EC 3.1.2.14), encoded by apr:Apre_0268.